Pathway: Lysine biosynthesis - Actinobaculum sp. 313
KEGG pathway actt00300
Organism: Actinobaculum sp. 313 (Prokaryotes > Bacteria > Actinomycetota > Actinobaculum)
The steps and any description are KEGG's general ones. This genome's genes are matched to them by orthology.
Class: Metabolism > Amino acid metabolism

## Lysine biosynthesis, DAP dehydrogenase pathway, aspartate => lysine (module M00526, complete in this genome)
Step 1: L-Aspartate => 4-Phospho-L-aspartate. ATP + L-Aspartate <=> ADP + 4-Phospho-L-aspartate (R00480, EC 2.7.2.4). Catalysed by aspartate kinase: DDD63_01440.
Step 2: 4-Phospho-L-aspartate => L-Aspartate 4-semialdehyde. L-Aspartate 4-semialdehyde + Orthophosphate + NADP+ <=> 4-Phospho-L-aspartate + NADPH + H+ (R02291, EC 1.2.1.11). Catalysed by aspartate-semialdehyde dehydrogenase: DDD63_01445.
Step 3: L-Aspartate 4-semialdehyde => (2S,4S)-4-Hydroxy-2,3,4,5-tetrahydrodipicolinate. L-Aspartate 4-semialdehyde + Pyruvate <=> (2S,4S)-4-Hydroxy-2,3,4,5-tetrahydrodipicolinate + H2O (R10147, EC 4.3.3.7). Catalysed by 4-hydroxy-tetrahydrodipicolinate synthase: dapA (DDD63_07560), dapA (DDD63_00645).
Step 4: (2S,4S)-4-Hydroxy-2,3,4,5-tetrahydrodipicolinate => 2,3,4,5-Tetrahydrodipicolinate. 2,3,4,5-Tetrahydrodipicolinate + NAD+ + H2O <=> (2S,4S)-4-Hydroxy-2,3,4,5-tetrahydrodipicolinate + NADH + H+ (R04198, EC 1.17.1.8). Catalysed by 4-hydroxy-tetrahydrodipicolinate reductase: DDD63_07570. Alternatively: 2,3,4,5-Tetrahydrodipicolinate + NADP+ + H2O <=> (2S,4S)-4-Hydroxy-2,3,4,5-tetrahydrodipicolinate + NADPH + H+ (R04199, EC 1.17.1.8). Catalysed by 4-hydroxy-tetrahydrodipicolinate reductase: DDD63_07570.
Step 5: 2,3,4,5-Tetrahydrodipicolinate => L-2-Amino-6-oxoheptanedioate. L-2-Amino-6-oxoheptanedioate <=> 2,3,4,5-Tetrahydrodipicolinate + H2O (R04336). Non-enzymatic.
Step 6: L-2-Amino-6-oxoheptanedioate <=> meso-2,6-Diaminoheptanedioate. meso-2,6-Diaminoheptanedioate + NADP+ + H2O <=> L-2-Amino-6-oxoheptanedioate + Ammonia + NADPH + H+ (R02755, EC 1.4.1.16). Catalysed by diaminopimelate dehydrogenase: DDD63_02850.
Step 7: meso-2,6-Diaminoheptanedioate => L-Lysine. meso-2,6-Diaminoheptanedioate <=> L-Lysine + CO2 (R00451, EC 4.1.1.20). Catalysed by diaminopimelate decarboxylase: lysA (DDD63_09290).

## Lysine biosynthesis, succinyl-DAP pathway, aspartate => lysine (module M00016, partly present)
Step 1: L-Aspartate => 4-Phospho-L-aspartate. Reaction R00480 (DDD63_01440), as in step 1 of module M00526.
Step 2: 4-Phospho-L-aspartate => L-Aspartate 4-semialdehyde. Reaction R02291 (DDD63_01445), as in step 2 of module M00526.
Step 3: L-Aspartate 4-semialdehyde => (2S,4S)-4-Hydroxy-2,3,4,5-tetrahydrodipicolinate. Reaction R10147 (dapA), as in step 3 of module M00526.
Step 4: (2S,4S)-4-Hydroxy-2,3,4,5-tetrahydrodipicolinate => 2,3,4,5-Tetrahydrodipicolinate. Reaction R04198 (DDD63_07570), as in step 4 of module M00526. Alternatively: Reaction R04199 (DDD63_07570), as in step 4 of module M00526.
Step 5: 2,3,4,5-Tetrahydrodipicolinate => N-Succinyl-2-L-amino-6-oxoheptanedioate. Succinyl-CoA + 2,3,4,5-Tetrahydrodipicolinate + H2O <=> CoA + N-Succinyl-2-L-amino-6-oxoheptanedioate (R04365, EC 2.3.1.117). Catalysed by 2,3,4,5-tetrahydropyridine-2,6-dicarboxylate N-succinyltransferase: DDD63_03230.
Step 6: N-Succinyl-2-L-amino-6-oxoheptanedioate <=> N-Succinyl-LL-2,6-diaminoheptanedioate. N-Succinyl-LL-2,6-diaminoheptanedioate + 2-Oxoglutarate <=> N-Succinyl-2-L-amino-6-oxoheptanedioate + L-Glutamate (R04475, EC 2.6.1.17). Catalysed by acetylornithine/N-succinyldiaminopimelate aminotransferase: DDD63_06535.
Step 7: N-Succinyl-LL-2,6-diaminoheptanedioate => LL-2,6-Diaminoheptanedioate. Reaction R02734. No gene is listed for this step.
Step 8: LL-2,6-Diaminoheptanedioate <=> meso-2,6-Diaminoheptanedioate. Reaction R02735. No gene is listed for this step.
Step 9: meso-2,6-Diaminoheptanedioate => L-Lysine. Reaction R00451 (lysA), as in step 7 of module M00526.

## Further reactions
* 2-Oxoadipate <=> L-2-Aminoadipate. L-2-Aminoadipate + 2-Oxoglutarate <=> 2-Oxoadipate + L-Glutamate (R01939, EC 2.6.1.39). Catalysed by 2-aminoadipate transaminase: DDD63_11865.
* L-Homoserine <=> L-Aspartate 4-semialdehyde. L-Homoserine + NAD+ <=> L-Aspartate 4-semialdehyde + NADH + H+ (R01773, EC 1.1.1.3). Catalysed by homoserine dehydrogenase: DDD63_09265.
* L-Homoserine <=> L-Aspartate 4-semialdehyde. L-Homoserine + NADP+ <=> L-Aspartate 4-semialdehyde + NADPH + H+ (R01775, EC 1.1.1.3). Catalysed by homoserine dehydrogenase: DDD63_09265.

## Modules complete in this genome
* Lysine biosynthesis, DAP dehydrogenase pathway, aspartate => lysine (M00526)
